Organism: Paraburkholderia steynii. Proteins placed by automatic annotation (unreviewed entries).

Sub-pathway: L-glutamate from L-proline
Step 2 of 2: L-glutamate gamma-semialdehyde dehydrogenase (EC 1.2.1.88); proline dehydrogenase (EC 1.5.5.2). Genes: SAMN04487926_107150 (A0A7Z7FIL9)
  L-glutamate 5-semialdehyde + NAD(+) + H2O = L-glutamate + NADH + 2 H(+) [RHEA:30235]
  L-proline + a quinone = (S)-1-pyrroline-5-carboxylate + a quinol + H(+) [RHEA:23784]

Pathway: L-proline degradation into L-glutamate (amino-acid degradation) in Paraburkholderia steynii.
